Alanine, aspartate and glutamate metabolism in Borreliella bissettiae DN127
Subsystem of KBase model GCF_000222305.1, a genome-scale metabolic model of Borreliella bissettiae DN127. It holds 7 reactions and 1 gene.
The model file names no subsystems; reactions are grouped by the subsystem or pathway that their identifiers have in BiGG, VMH, KEGG or MetaCyc, so a group may be only a fragment of its pathway.

1. L-Glutamine amidohydrolase (rxn00189_c0), EC 3.5.1.2, 3.5.1.38, 6.3.5.4
   H2O + L-Glutamine ⇌ NH3 + L-Glutamate  (cytosol)
   Genes: BBIDN127_RS02580
   KEGG R00256

2. L-glutamate 1-carboxy-lyase (4-aminobutanoate-forming) (rxn00194_c0), EC 4.1.1.15
   L-Glutamate + H+ → CO2 + GABA  (cytosol)
   KEGG R00261

3. (S)-1-pyrroline-5-carboxylate:NAD+ oxidoreductase (rxn00503_c0), EC 1.5.1.12
   NADH + L-Glutamate + H+ → 2 H2O + NAD + 1-Pyrroline-5-carboxylate  (cytosol)
   KEGG R00707

4. L-aspartate 4-carboxy-lyase (L-alanine-forming) (rxn00279_c0), EC 4.1.1.12
   CO2 + L-Alanine → L-Aspartate + H+  (cytosol)
   KEGG R00397

5. L-Aspartate:ammonia ligase (AMP-forming) (rxn00340_c0), EC 6.3.1.1, 6.3.5.4
   ATP + NH3 + L-Aspartate → PPi + AMP + 2 H+ + L-Asparagine  (cytosol)
   KEGG R00483

6. N-Carbamoyl-L-aspartate amidohydrolase (rxn00341_c0), EC 3.5.1.7
   CO2 + NH3 + L-Aspartate → H2O + 2 H+ + N-Carbamoyl-L-aspartate  (cytosol)
   KEGG R00484

7. L-Glutamate:NAD+ oxidoreductase (deaminating) (rxn00182_c0), EC 1.4.1.2, 1.4.1.3, 1.4.1.4
   NADH + NH3 + 2-Oxoglutarate + H+ → H2O + NAD + L-Glutamate  (cytosol)
   KEGG R00243